Organism: Flavobacterium cutihirudinis. Proteins placed by automatic annotation (unreviewed entries).

Sub-pathway: pyridoxal 5'-phosphate from pyridoxine 5'-phosphate
Step 1 of 1: pyridoxal 5'-phosphate synthase (EC 1.4.3.5). Genes: pdxH (BD847_2405, A0A3D9FTU3)
  pyridoxine 5'-phosphate + O2 = pyridoxal 5'-phosphate + H2O2 [RHEA:15149]
  pyridoxamine 5'-phosphate + O2 + H2O = pyridoxal 5'-phosphate + H2O2 + NH4(+) [RHEA:15817]

Pathway: pyridoxal 5'-phosphate salvage (cofactor metabolism) in Flavobacterium cutihirudinis.
